beta-Lactam resistance - Mesoterricola sediminis
KEGG pathway msea01501
Organism: Mesoterricola sediminis (Prokaryotes > Bacteria > Acidobacteriota > Mesoterricola)
The steps and any description are KEGG's general ones. This genome's genes are matched to them by orthology.
Class: Human Diseases > Drug resistance: antimicrobial

## Interactions and regulation (reference wiring, genes placed by orthology)
Key: -> activation, -| inhibition, => induced expression, =| repressed expression, --- binding, -+- dissociation, ..> indirect effect, -/- lost interaction, ... state change.
METESE_01630 [penP] -| beta-Lactam antibiotics
beta-Lactam antibiotics -| METESE_16130 [mrcA]; mrdA; ftsI; the complex of METESE_05270 [acrB] group (METESE_05270 [acrB], METESE_05860 [acrB], METESE_22930 [acrB], METESE_23020 [acrB]) + acrA group (acrA, METESE_05870 [acrA], METESE_22940 [acrA], METESE_23010 [acrA]) + oprM group (oprM, METESE_15330 [tolC], METESE_18870 [tolC], METESE_23000 [tolC], METESE_30810 [tolC])
beta-Lactam antibiotics -> ampG/METESE_01240 [ampG] (indirect effect)
beta-Lactam antibiotics -> METESE_35060 [blaR1]
METESE_35060 [blaR1] -| METESE_35050 [blaI]
METESE_35050 [blaI] =| METESE_01630 [penP]

## Genes
METESE_01240: AmpG family muropeptide MFS transporter [K08218]
ampG (METESE_13160): AmpG family muropeptide MFS transporter [K08218]
METESE_35060: hypothetical protein [K02172]
METESE_35050: transcriptional regulator [K02171]
METESE_01630: beta-lactamase [K17836; EC 3.5.2.6]
acrA (METESE_05280): MexX family efflux pump subunit [K03585]
METESE_05870: hypothetical protein [K03585]
METESE_22940: hemolysin D [K03585]
METESE_23010: RND transporter [K03585]
METESE_05270: multidrug efflux RND transporter permease subunit [K18138]
METESE_05860: hypothetical protein [K18138]
METESE_22930: RND transporter [K18138]
METESE_23020: multidrug transporter AcrB [K18138]
oprM (METESE_05260): outer membrane protein OprM [K18139]
METESE_15330: RND transporter [K12340]
METESE_18870: transporter [K12340]
METESE_23000: transporter [K12340]
METESE_30810: hypothetical protein [K12340]
METESE_16130: penicillin-binding protein [K05366; EC 2.4.99.28, 3.4.16.4]
mrdA (METESE_32670): penicillin-binding protein 2 [K05515; EC 3.4.16.4]
ftsI (METESE_15760): penicillin-binding protein [K03587; EC 3.4.16.4]

## Modules complete in this genome
beta-Lactam resistance, Bla system (M00627)
